A KEGG organism pathway
Organism: Phalacrocorax aristotelis (European shag) (Eukaryotes > Animals > Birds > other Neoaves)
Projected from a reference pathway through KEGG orthologs, so not all of it need apply to this organism.
Only part of this genome's gene assignments is listed here.

Reactions
2-Aminoethylphosphonate => CMP-2-aminoethylphosphonate. CTP + 2-Aminoethylphosphonate <=> Diphosphate + CMP-2-aminoethylphosphonate (R04247, EC 2.7.7.14). Catalysed by ethanolamine-phosphate cytidylyltransferase: PCYT2 (142065345).
CMP-2-aminoethylphosphonate => Diacylglyceryl-2-aminoethylphosphonate. CMP-2-aminoethylphosphonate + 1,2-Diacyl-sn-glycerol <=> CMP + Diacylglyceryl-2-aminoethylphosphonate (R04920, EC 2.7.8.1). Catalysed by ethanolaminephosphotransferase: 142053383, SELENOI (142054184); choline/ethanolamine phosphotransferase: CEPT1 (142067241).
N-Trimethyl-2-aminoethylphosphonate => CMP-N-trimethyl-2-aminoethylphosphonate. CTP + N-Trimethyl-2-aminoethylphosphonate <=> Diphosphate + CMP-N-trimethyl-2-aminoethylphosphonate (R02590, EC 2.7.7.15). Catalysed by choline-phosphate cytidylyltransferase: PCYT1B (142059097), PCYT1A (142059836).
CMP-N-trimethyl-2-aminoethylphosphonate => Diacylglyceryl-N-trimethyl-2-aminoethylphosphonate. CMP-N-trimethyl-2-aminoethylphosphonate + 1,2-Diacyl-sn-glycerol <=> CMP + Diacylglyceryl-N-trimethyl-2-aminoethylphosphonate (R04922, EC 2.7.8.2). Catalysed by choline/ethanolamine phosphotransferase: CEPT1.

Name of this pathway: Phosphonate and phosphinate metabolism - Phalacrocorax aristotelis (European shag)
KEGG pathway parx00440
Class: Metabolism > Metabolism of other amino acids
